# Photosynthesis > photophosphorylation > photosystem I > assembly and maintenance > assembly factor (Y3IP1)

Organism: Zoysia japonica ssp. nagirizaki
Source: MapMan bin assignment (PLAZA 5.0)

Genes assigned to this bin (2):
- Zjn_sc00040.1.g02480.1.sm.mkhc
- Zjn_sc00009.1.g09510.1.sm.mkhc

Identifier: 1.1.4.3.6
Parent bin: Photosynthesis > photophosphorylation > photosystem I > assembly and maintenance
